Pathway: O-Antigen nucleotide sugar biosynthesis - 'Nostoc azollae' 0708
KEGG pathway naz00541
Organism: 'Nostoc azollae' 0708 (Prokaryotes > Bacteria > Cyanobacteriota > Trichormus)
Projected from a reference pathway through KEGG orthologs, so not all of it need apply to this organism.
Only part of this genome's gene assignments is listed here.
Class: Metabolism > Glycan biosynthesis and metabolism

GDP-L-Fuc biosynthesis, GDP-Man => GDP-L-Fuc (module M01016, complete in this genome):
1. GDP-mannose => GDP-4-dehydro-6-deoxy-D-mannose. GDP-mannose <=> GDP-4-dehydro-6-deoxy-D-mannose + H2O (R00888, EC 4.2.1.47). Catalysed by GDPmannose 4,6-dehydratase: Aazo_1539.
2. GDP-4-dehydro-6-deoxy-D-mannose => GDP-L-fucose. GDP-L-fucose + NADP+ <=> GDP-4-dehydro-6-deoxy-D-mannose + NADPH + H+ (R05692, EC 1.1.1.271). Catalysed by GDP-L-fucose synthase: Aazo_2687.

dTDP-6-deoxy-L-Tal biosynthesis, Glc-1P => dTDP-6-deoxy-L-Tal (module M01022, partly present):
1. D-Glucose 1-phosphate => dTDP-glucose. Reaction R02328.
2. dTDP-glucose => dTDP-4-oxo-6-deoxy-D-glucose. dTDP-glucose <=> dTDP-4-oxo-6-deoxy-D-glucose + H2O (R06513, EC 4.2.1.46). Catalysed by dTDP-glucose 4,6-dehydratase: Aazo_0590.
3. dTDP-4-oxo-6-deoxy-D-glucose <=> dTDP-4-dehydro-beta-L-rhamnose (R06514, EC 5.1.3.13). Catalysed by dTDP-4-dehydrorhamnose 3,5-epimerase: Aazo_3128.
4. dTDP-4-dehydro-beta-L-rhamnose => dTDP-6-deoxy-beta-L-talose. Reaction R10190 or R02776.

Further reactions:
  UDP-glucose => UDP-glucuronate. UDP-glucose + H2O + 2 NAD+ <=> UDP-glucuronate + 2 NADH + 2 H+ (R00286, EC 1.1.1.22). Catalysed by UDPglucose 6-dehydrogenase: Aazo_2628.
  D-Glucose 1-phosphate <=> CDP-glucose. CTP + D-Glucose 1-phosphate <=> Diphosphate + CDP-glucose (R00956, EC 2.7.7.33). Catalysed by glucose-1-phosphate cytidylyltransferase: Aazo_3134.
  UDP-N-acetyl-alpha-D-glucosamine <=> UDP-N-acetyl-D-mannosamine (R00420, EC 5.1.3.14). Catalysed by UDP-N-acetylglucosamine 2-epimerase (non-hydrolysing): Aazo_5189.
  D-Mannose 1-phosphate <=> GDP-mannose. GTP + D-Mannose 1-phosphate <=> Diphosphate + GDP-mannose (R00885, EC 2.7.7.13). Catalysed by mannose-1-phosphate guanylyltransferase: Aazo_1761; mannose-1-phosphate guanylyltransferase / phosphomannomutase: Aazo_2028.
  D-Glucose 1-phosphate <=> UDP-glucose. UTP + D-Glucose 1-phosphate <=> Diphosphate + UDP-glucose (R00289, EC 2.7.7.9). Catalysed by UTP---glucose-1-phosphate uridylyltransferase: Aazo_1847.
  N-Acetyl-alpha-D-glucosamine 1-phosphate => UDP-N-acetyl-alpha-D-glucosamine. UTP + N-Acetyl-alpha-D-glucosamine 1-phosphate <=> Diphosphate + UDP-N-acetyl-alpha-D-glucosamine (R00416, EC 2.7.7.23). Catalysed by bifunctional UDP-N-acetylglucosamine pyrophosphorylase / glucosamine-1-phosphate N-acetyltransferase: Aazo_2348.

Modules complete in this genome:
  GDP-L-Fuc biosynthesis, GDP-Man => GDP-L-Fuc (M01016)
